# Cellular senescence - Hyaena hyaena (striped hyena)
KEGG pathway hhv04218
Organism: Hyaena hyaena (striped hyena) (Eukaryotes > Animals > Mammals > Carnivora)
Projected from a reference pathway through KEGG orthologs, so not all of it need apply to this organism.
Class: Cellular Processes > Cell growth and death

Cellular senescence is a state of irreversible cellular arrest and can be triggered by a number of factors, such as telomere shortening, oncogene activation, irradiation, DNA damage and oxidative stress. It is characterized by enlarged flattened morphology, senescence-associated beta-galactosidase (SA-b-gal) activity, secretion of inflammatory cytokines, growth factors and matrix metalloproteinases, as part of the senescence-associated secretory phenotype (SASP). Cellular senescence is functionally associated with many biological processes including aging, tumor suppression, placental biology, embryonic development, and wound healing.

## Interactions and regulation (reference wiring, genes placed by orthology)
  Key: -> activation, -| inhibition, => induced expression, =| repressed expression, --- binding, -+- dissociation, ..> indirect effect, -/- lost interaction, ... state change.
  TGFB1/TGFB2/TGFB3 -> TGFBR1/TGFBR2
  TGFBR1/TGFBR2 -> SMAD2/SMAD3
  SMAD2/SMAD3 => CDKN2B
  CDKN2B -| the complex of CDK4/CDK6 + CCND1/CCND2/CCND3
  the complex of CDK4/CDK6 + CCND1/CCND2/CCND3 -| RB1/RBL1/RBL2 (phosphorylation)
  RB1/RBL1/RBL2 -| E2F1 group (E2F1, E2F2, E2F3, E2F4, E2F5)
  E2F1 group => MYBL2; FOXM1
  MYBL2 --- LIN9 group (LIN9, LIN37, LIN52, LIN54, RBBP4)
  FOXM1 --- LIN9 group
  CDK4/CDK6 --- CCND1/CCND2/CCND3
  PIK3CD group (PIK3CD, PIK3CB, PIK3CA, PIK3R1, PIK3R2, 120247089 [PIK3R1_2_3]) -| FOXO1/FOXO3 (indirect effect)
  FOXO1/FOXO3 --- SMAD2/SMAD3
  120226363 [MHC1] group (120226363 [MHC1], 120221878 [MHC1], 120221918 [MHC1], 120222660 [MHC1]) => CDKN1A (indirect effect)
  CDKN1A -| the complex of CDK2 + CCNE2/CCNE1
  the complex of CDK2 + CCNE2/CCNE1 -| RB1/RBL1/RBL2 (phosphorylation)
  SIRT1 -| FOXO3
  FOXO3 => CDKN1A
  CDKN1A -| the complex of CDK2 + CCNA2/CCNA1; the complex of CDK2 + CCNE2/CCNE1; the complex of CDK4/CDK6 + CCND1/CCND2/CCND3
  the complex of CDK4/CDK6 + CCND1/CCND2/CCND3 -| RB1/RBL1/RBL2 (phosphorylation)
  the complex of CDK2 + CCNE2/CCNE1 -| RB1/RBL1/RBL2 (phosphorylation)
  the complex of CDK2 + CCNA2/CCNA1 -> MYBL2 (phosphorylation)
  PTEN -| Phosphatidylinositol-3,4,5-trisphosphate
  Phosphatidylinositol-3,4,5-trisphosphate -> AKT3/AKT2/AKT1
  AKT3/AKT2/AKT1 -| FOXO3; TSC1/TSC2 (phosphorylation)
  TSC1/TSC2 -| RHEB
  RHEB -> MTOR
  MTOR -> TP53 (indirect effect)
  TP53 => CDKN1A
  the complex of SMAD2/SMAD3 + FOXO1/FOXO3 => CDKN1A
  CDK2 --- CCNE2/CCNE1
  KRAS group (KRAS, NRAS, RRAS, RRAS2, MRAS, HRAS) -> PIK3CD group; RASSF5; RAF1; CDKN2A
  KRAS group -> Hydroxyl radical/Hydrogen peroxide
  PIK3CD group -> Phosphatidylinositol-3,4,5-trisphosphate
  RASSF5 -> HIPK1 group (HIPK1, HIPK3, HIPK2, HIPK4); PPP1CA/PPP1CC/PPP1CB
  HIPK1 group -> TP53 (phosphorylation)
  PPP1CA/PPP1CC/PPP1CB -> RB1/RBL1/RBL2 (dephosphorylation)
  RAF1 -> MAP2K1/MAP2K2 (phosphorylation)
  MAP2K1/MAP2K2 -> MAPK1/MAPK3 (phosphorylation)
  MAPK1/MAPK3 -> ETS1; MAPK14 group (MAPK14, MAPK13, MAPK12, MAPK11) (phosphorylation)
  ETS1 => CDKN2A
  CDKN2A -| the complex of CDK4/CDK6 + CCND1/CCND2/CCND3
  MAPK14 group -> TP53; CDKN2A (phosphorylation)
  TP53 -> GADD45A/GADD45G/GADD45B
  GADD45A/GADD45G/GADD45B -| the complex of CDK1 + CCNB1/CCNB2/CCNB3
  CDKN2A -| MDM2/120234269 [MDM2]
  MDM2/120234269 [MDM2] -| TP53
  Hydroxyl radical/Hydrogen peroxide -> MAP2K3/MAP2K6
  MAP2K3/MAP2K6 -> MAPK14 group (phosphorylation)
  MYC -> CDKN2A
  the complex of RASSF5 + BTRC/FBXW11 -| MDM2/120234269 [MDM2]
  the complex of MRE11 + RAD50 + NBN --- RAD50
  the complex of MRE11 + RAD50 + NBN -> ATM (phosphorylation)
  ATM -| SQSTM1
  ATM -> CHEK2 (phosphorylation)
  CHEK2 -> TP53 (phosphorylation)
  SQSTM1 -| GATA4
  GATA4 => TRAF3IP2; IL1A
  IL1A -> NFKB1/RELA (indirect effect)
  TRAF3IP2 -> NFKB1/RELA (indirect effect)
  the complex of RAD9A/RAD9B + RAD1 + HUS1 --- RAD1
  the complex of RAD9A/RAD9B + RAD1 + HUS1 -> ATR (phosphorylation)
  ATR -> CHEK1 (phosphorylation)
  ATR -| SQSTM1
  CHEK1 -> TP53 (phosphorylation)
  CHEK1 -| CDC25A (phosphorylation)
  CDC25A -> the complex of CDK1 + CCNB1/CCNB2/CCNB3; the complex of CDK2 + CCNE2/CCNE1; the complex of CDK4/CDK6 + CCND1/CCND2/CCND3
  the complex of CDK2 + CCNE2/CCNE1 -| RB1/RBL1/RBL2 (phosphorylation)
  the complex of CDK4/CDK6 + CCND1/CCND2/CCND3 -| RB1/RBL1/RBL2 (phosphorylation)
  SIRT1 -| TP53
  CDK2 --- CCNA2/CCNA1
  CDK1 --- CCNB1/CCNB2/CCNB3
  Sirolimus -| MTOR
  MTOR -| EIF4EBP1 (phosphorylation)
  MAPKAPK2 -| ZFP36L2/ZFP36L1 (phosphorylation)
  Calcium cation -> CALM1 group (CALM1, CALM2, CALML4, CALM3, CALML6, 120237182 [CALM], 120237195 [CALM]); CAPN1/CAPN2
  CAPN1/CAPN2 -> IL1A
  CALM1 group -> PPP3CA group (PPP3CA, PPP3CB, PPP3CC, PPP3R2, PPP3R1)
  PPP3CA group -> NFATC1 group (NFATC1, NFATC2, NFATC3, NFATC4) (dephosphorylation)
  SLC25A6 group (SLC25A6, SLC25A5, SLC25A4, SLC25A31) --- the complex of SLC25A6 group + VDAC1 group (VDAC1, VDAC2, VDAC3, 120234907 [VDAC2]) + PPID

## Genes
  TGFB1 (120243258): transforming growth factor beta-1 proprotein isoform X1 [K13375]
  TGFB2 (120221741): transforming growth factor beta-2 proprotein isoform X1 [K13376]
  TGFB3 (120231992): transforming growth factor beta-3 proprotein isoform X1 [K13377]
  TGFBR1 (120233513): TGF-beta receptor type-1 isoform X1 [K04674; EC 2.7.11.30]
  TGFBR2 (120224680): TGF-beta receptor type-2 [K04388; EC 2.7.11.30]
  SMAD2 (120229672): mothers against decapentaplegic homolog 2 isoform X1 [K04500]
  SMAD3 (120221278): mothers against decapentaplegic homolog 3 [K23605]
  CDKN2B (120223236): cyclin-dependent kinase 4 inhibitor B [K04685]
  CDK4 (120248012): cyclin-dependent kinase 4 [K02089; EC 2.7.11.22]
  CDK6 (120247482): cyclin-dependent kinase 6 [K02091; EC 2.7.11.22]
  CCND1 (120233874): G1/S-specific cyclin-D1 [K04503]
  CCND2 (120247732): G1/S-specific cyclin-D2 [K10151]
  CCND3 (120238692): G1/S-specific cyclin-D3 isoform X1 [K10152]
  RB1 (120220837): retinoblastoma-associated protein [K06618]
  RBL1 (120228633): retinoblastoma-like protein 1 [K04681]
  RBL2 (120237907): retinoblastoma-like protein 2 isoform X1 [K16332]
  E2F1 (120242807): transcription factor E2F1 [K17454]
  E2F2 (120232903): transcription factor E2F2 [K09389]
  E2F3 (120235248): transcription factor E2F3 isoform X1 [K06620]
  E2F4 (120224881): transcription factor E2F4 [K04682]
  E2F5 (120246140): transcription factor E2F5 isoform X1 [K04682]
  PIK3CD (120233608): phosphatidylinositol 4,5-bisphosphate 3-kinase catalytic subunit delta isoform isoform X1 [K00922; EC 2.7.1.153]
  PIK3CB (120220979): phosphatidylinositol 4,5-bisphosphate 3-kinase catalytic subunit beta isoform [K00922; EC 2.7.1.153]
  PIK3CA (120246696): phosphatidylinositol 4,5-bisphosphate 3-kinase catalytic subunit alpha isoform [K00922; EC 2.7.1.153]
  PIK3R1 (120219997): phosphatidylinositol 3-kinase regulatory subunit alpha isoform X1 [K02649]
  PIK3R2 (120239233): phosphatidylinositol 3-kinase regulatory subunit beta [K02649]
  120247089: phosphoinositide-3-kinase regulatory subunit alpha/beta/delta [K02649]
  FOXO1 (120234298): forkhead box protein O1 [K07201]
  FOXO3 (120235194): forkhead box protein O3 [K09408]
  CDKN1A (120233834): cyclin-dependent kinase inhibitor 1 [K06625]
  CDK2 (120219963): cyclin-dependent kinase 2 isoform X1 [K02206; EC 2.7.11.22]
  CCNE2 (120219657): G1/S-specific cyclin-E2 [K06626]
  CCNE1 (120231725): G1/S-specific cyclin-E1 [K06626]
  120226363: H-2 class I histocompatibility antigen, Q10 alpha chain-like [K06751]
  120221878: DLA class I histocompatibility antigen, A9/A9 alpha chain-like [K06751]
  120221918: BOLA class I histocompatibility antigen, alpha chain BL3-7-like isoform X1 [K06751]
  120222660: class I histocompatibility antigen, Gogo-B*0101 alpha chain-like [K06751]
  KRAS (120223531): GTPase KRas [K07827]
  NRAS (120243068): GTPase NRas [K07828]
  RRAS (120244187): ras-related protein R-Ras [K07829]
  RRAS2 (120244997): ras-related protein R-Ras2 isoform X1 [K07830]
  MRAS (120222404): ras-related protein M-Ras [K07831]
  HRAS (120223392): GTPase HRas isoform X1 [K02833]
  AKT3 (120235277): RAC-gamma serine/threonine-protein kinase [K04456; EC 2.7.11.1]
  AKT2 (120244696): RAC-beta serine/threonine-protein kinase [K04456; EC 2.7.11.1]
  AKT1 (120247774): RAC-alpha serine/threonine-protein kinase [K04456; EC 2.7.11.1]
  TSC1 (120230192): hamartin isoform X1 [K07206]
  TSC2 (120241477): tuberin isoform X1 [K07207]
  RHEB (120230931): GTP-binding protein Rheb [K07208]
  MTOR (120233604): serine/threonine-protein kinase mTOR [K07203; EC 2.7.11.1]
  PTEN (120235953): phosphatidylinositol 3,4,5-trisphosphate 3-phosphatase and dual-specificity protein phosphatase PTEN [K01110; EC 3.1.3.16, 3.1.3.48, 3.1.3.67]
  SIRT1 (120232500): NAD-dependent protein deacetylase sirtuin-1 isoform X1 [K11411; EC 2.3.1.286]
  CCNA2 (120238030): cyclin-A2 [K06627]
  CCNA1 (120245010): cyclin-A1 [K06627]
  MYBL2 (120242622): myb-related protein B isoform X1 [K21769]
  LIN9 (120234164): protein lin-9 homolog isoform X1 [K21773]
  LIN37 (120243491): protein lin-37 homolog isoform X1 [K21774]
  LIN52 (120231981): protein lin-52 homolog isoform X1 [K21775]
  LIN54 (120246461): protein lin-54 homolog isoform X1 [K21776]
  RBBP4 (120231926): histone-binding protein RBBP4 isoform X1 [K10752]
  FOXM1 (120234455): forkhead box protein M1 isoform X1 [K09406]
  MYC (120240874): myc proto-oncogene protein [K04377]
  CDKN2A (120223233): cyclin-dependent kinase inhibitor 2A isoform X1 [K06621]
  120234269: LOW QUALITY PROTEIN: E3 ubiquitin-protein ligase Mdm2-like [K06643; EC 2.3.2.27]
  MDM2 (120240795): E3 ubiquitin-protein ligase Mdm2 isoform X1 [K06643; EC 2.3.2.27]
  TP53 (120231386): cellular tumor antigen p53 isoform X1 [K04451]
  RASSF5 (120228927): ras association domain-containing protein 5 isoform X1 [K08015]
  BTRC (120243193): F-box/WD repeat-containing protein 1A isoform X1 [K03362]
  FBXW11 (120234082): F-box/WD repeat-containing protein 11 isoform X1 [K03362]
  HIPK1 (120243063): homeodomain-interacting protein kinase 1 isoform X1 [K08826; EC 2.7.11.1]
  HIPK3 (120232545): homeodomain-interacting protein kinase 3 isoform X1 [K08826; EC 2.7.11.1]
  HIPK2 (120232951): homeodomain-interacting protein kinase 2 isoform X1 [K08826; EC 2.7.11.1]
  HIPK4 (120242272): homeodomain-interacting protein kinase 4 [K08826; EC 2.7.11.1]
  PPP1CA (120233909): serine/threonine-protein phosphatase PP1-alpha catalytic subunit [K06269; EC 3.1.3.16]
  PPP1CC (120239251): serine/threonine-protein phosphatase PP1-gamma catalytic subunit [K06269; EC 3.1.3.16]
  PPP1CB (120235890): serine/threonine-protein phosphatase PP1-beta catalytic subunit isoform X1 [K06269; EC 3.1.3.16]
  RAF1 (120231327): RAF proto-oncogene serine/threonine-protein kinase isoform X1 [K04366; EC 2.7.11.1]
  MAP2K1 (120221655): dual specificity mitogen-activated protein kinase kinase 1 [K04368; EC 2.7.12.2]
  MAP2K2 (120242086): dual specificity mitogen-activated protein kinase kinase 2 [K04369; EC 2.7.12.2]
  MAPK1 (120238830): mitogen-activated protein kinase 1 isoform X1 [K04371; EC 2.7.11.24]
  MAPK3 (120242212): mitogen-activated protein kinase 3 isoform X1 [K04371; EC 2.7.11.24]
  ETS1 (120237105): protein C-ets-1 isoform X1 [K02678]
  MAP2K3 (120228759): dual specificity mitogen-activated protein kinase kinase 3 [K04432; EC 2.7.12.2]
  MAP2K6 (120230246): dual specificity mitogen-activated protein kinase kinase 6 isoform X1 [K04433; EC 2.7.12.2]
  MAPK14 (120233796): mitogen-activated protein kinase 14 isoform X1 [K04441; EC 2.7.11.24]
  MAPK13 (120233829): mitogen-activated protein kinase 13 [K04441; EC 2.7.11.24]
  MAPK12 (120234701): mitogen-activated protein kinase 12 [K04441; EC 2.7.11.24]
  MAPK11 (120235253): mitogen-activated protein kinase 11 [K04441; EC 2.7.11.24]
  GADD45A (120232638): growth arrest and DNA damage-inducible protein GADD45 alpha [K04402]
  GADD45G (120237943): growth arrest and DNA damage-inducible protein GADD45 gamma [K04402]
  GADD45B (120242325): growth arrest and DNA damage-inducible protein GADD45 beta [K04402]
  CDK1 (120244139): cyclin-dependent kinase 1 [K02087; EC 2.7.11.22, 2.7.11.23]
  CCNB1 (120247955): G2/mitotic-specific cyclin-B1 [K05868]
  CCNB2 (120230878): G2/mitotic-specific cyclin-B2 [K21770]
  CCNB3 (120223135): G2/mitotic-specific cyclin-B3 [K21771]
  MRE11 (120247190): double-strand break repair protein MRE11 [K10865]
  RAD50 (120245480): DNA repair protein RAD50 [K10866; EC 3.6.-.-]
  NBN (120237337): nibrin isoform X1 [K10867]
  ATM (120229863): serine-protein kinase ATM isoform X1 [K04728; EC 2.7.11.1]
  CHEK2 (120227007): serine/threonine-protein kinase Chk2 isoform X1 [K06641; EC 2.7.11.1]
  RAD9A (120233907): cell cycle checkpoint control protein RAD9A isoform X1 [K10994; EC 3.1.11.2]
  RAD9B (120241864): cell cycle checkpoint control protein RAD9B isoform X1 [K10995]
  RAD1 (120242467): cell cycle checkpoint protein RAD1 [K02830; EC 3.1.11.2]
  HUS1 (120234052): checkpoint protein HUS1 isoform X1 [K10903]
  ATR (120221751): serine/threonine-protein kinase ATR isoform X1 [K06640; EC 2.7.11.1]
  CHEK1 (120243919): serine/threonine-protein kinase Chk1 [K02216; EC 2.7.11.1]
  CDC25A (120229362): M-phase inducer phosphatase 1 isoform X1 [K06645; EC 3.1.3.48]
  SQSTM1 (120245681): sequestosome-1 isoform X1 [K14381]
  GATA4 (120222033): transcription factor GATA-4 isoform X1 [K09183]
  TRAF3IP2 (120245255): E3 ubiquitin ligase TRAF3IP2 isoform X1 [K21124]
  NFKB1 (120222817): nuclear factor NF-kappa-B p105 subunit isoform X1 [K02580]
  RELA (120240185): transcription factor p65 [K04735]
  IL1A (120231610): interleukin-1 alpha [K04383]
  IL6 (120236228): interleukin-6 isoform X1 [K05405]
  CXCL8 (120231052): interleukin-8 [K10030]
  IGFBP3 (120238887): insulin-like growth factor-binding protein 3 [K10138]
  SERPINE1 (120239343): plasminogen activator inhibitor 1 [K03982]
  EIF4EBP1 (120238652): eukaryotic translation initiation factor 4E-binding protein 1 [K07205]
  MAPKAPK2 (120245595): MAP kinase-activated protein kinase 2 isoform X1 [K04443; EC 2.7.11.1]
  ZFP36L2 (120232043): mRNA decay activator protein ZFP36L2 [K18753]
  ZFP36L1 (120237425): mRNA decay activator protein ZFP36L1 [K18753]
  CACNA1D (120239388): voltage-dependent L-type calcium channel subunit alpha-1D isoform X1 [K04851]
  TRPV4 (120242221): transient receptor potential cation channel subfamily V member 4 [K04973]
  TRPM7 (120235011): transient receptor potential cation channel subfamily M member 7 isoform X1 [K04982; EC 2.7.11.1]
  CAPN1 (120240133): calpain-1 catalytic subunit [K01367; EC 3.4.22.52]
  CAPN2 (120234148): calpain-2 catalytic subunit [K03853; EC 3.4.22.53]
  CALM1 (120232098): calmodulin-1 [K02183]
  120237182: calmodulin-like [K02183]
  120237195: calmodulin-like protein 3 [K02183]
  CALM2 (120241014): calmodulin-2 [K02183]
  CALML4 (120221982): LOW QUALITY PROTEIN: calmodulin-like protein 4 [K02183]
  CALM3 (120241987): calmodulin-3 isoform X1 [K02183]
  CALML6 (120242524): calmodulin-like protein 6 [K02183]
  PPP3CA (120225617): serine/threonine-protein phosphatase 2B catalytic subunit alpha isoform [K04348; EC 3.1.3.16]
  PPP3CB (120233735): serine/threonine-protein phosphatase 2B catalytic subunit beta isoform isoform X1 [K04348; EC 3.1.3.16]
  PPP3CC (120239494): serine/threonine-protein phosphatase 2B catalytic subunit gamma isoform isoform X1 [K04348; EC 3.1.3.16]
  PPP3R2 (120220964): calcineurin subunit B type 2 [K06268]
  PPP3R1 (120236651): calcineurin subunit B type 1 [K06268]
  NFATC1 (120240942): nuclear factor of activated T-cells, cytoplasmic 1 isoform X1 [K04446]
  NFATC2 (120230427): nuclear factor of activated T-cells, cytoplasmic 2 isoform X1 [K17332]
  NFATC3 (120223543): nuclear factor of activated T-cells, cytoplasmic 3 isoform X1 [K17333]
  NFATC4 (120247040): nuclear factor of activated T-cells, cytoplasmic 4 isoform X1 [K17334]
  ITPR1 (120237135): inositol 1,4,5-trisphosphate receptor type 1 isoform X1 [K04958]
  ITPR2 (120237482): inositol 1,4,5-trisphosphate receptor type 2 isoform X1 [K04959]
  ITPR3 (120238181): inositol 1,4,5-trisphosphate receptor type 3 isoform X1 [K04960]
  SLC25A6 (120240573): ADP/ATP translocase 3 [K05863]
  SLC25A5 (120222124): ADP/ATP translocase 2 [K05863]
  SLC25A4 (120246386): ADP/ATP translocase 1 [K05863]
  SLC25A31 (120248075): ADP/ATP translocase 4 [K05863]
  PPID (120248500): peptidyl-prolyl cis-trans isomerase D [K05864; EC 5.2.1.8]
  VDAC1 (120238512): voltage-dependent anion-selective channel protein 1 [K05862]
  VDAC2 (120233718): voltage-dependent anion-selective channel protein 2 [K15040]
  120234907: LOW QUALITY PROTEIN: voltage-dependent anion-selective channel protein 2-like [K15040]
  VDAC3 (120234009): voltage-dependent anion-selective channel protein 3 isoform X1 [K15041]
  MCU (120233756): calcium uniporter protein, mitochondrial [K20858]

## Compounds on the reference map, across all species
Hydrogen peroxide; Calcium cation; Phosphatidylinositol-3,4,5-trisphosphate; Sirolimus; Hydroxyl radical

## Related pathways
  Calcium signaling pathway; FoxO signaling pathway; Cell cycle; p53 signaling pathway; mTOR signaling pathway
